DTTP biosynthesis in Caenorhabditis tropicalis

Class: Pyrimidine metabolism. Proteins placed by automatic annotation (unreviewed entries).

Other members. Genes: A0A1I7UXZ8
